brassinosteroid biosynthesis I

Organism: Cicer arietinum ICC4958
Source: Carietinum_icc4958Cyc enzyme list, placed on PMN pathways by enzyme name (computationally predicted pathway/genome database)

Identifier: PWY-699
Synonyms: brassinosteroid biosynthesis - early and late C-6 oxidation pathways
Pathway class: Brassinosteroid Biosynthesis
Evidence in the reference record: experimental
References: PMID 11746219, 10982435, 11268216, 9865154, 14502988, 17138693

Summary (from the reference record of this pathway):
Brassinosteroids are steroidal hormones that regulate the growth and development of plants. Brassinosteroids are C27, C28 and C29 steroids depending on their C-24 alkyl substituents. More than 50 free, naturally occurring brassinosteroids have been identified in plants, of which brassinolide (BL) is the most biologically active C28, and together with its C28 congeners, is distributed widely in the plant kingdom [PMID 15012241]. The biosynthesis pathway of brassinolide was initially elucidated using cultured Catharanthus roseus cells. Extensive metabolic studies suggested parallel-branched brassinolide pathways, namely the early and late C-6 oxidation pathways [PMID 14502988]. It has proposed that the late C-6 oxidation pathway plays a predominant role in the light, whereas the early C-6 oxidation pathway is dominant in the dark [PMID 10982435]. Recent studies suggest that there is a crosstalk between these parallel pathways, implying that they are not totally autonomous. The operation of an early C-22 oxidation branch of the brassinosteroid biosynthetic pathway has also been demonstrated (see brassinosteroid biosynthesis II) [PMID 12376657]. Thus, brassinosteroid biosynthesis pathways are highly networked. The identification of Arabidopsis mutants defective in enzymes of the various branches of the brassinosteroids biosynthesis pathway has been instrumental in the elucidation of the many steps of the biosynthesis of those compounds. Those mutants often display a dwarf phenotype. Although the current evidence indicates that both the early and late C-6 oxidation pathways are common in the plant kingdom, as seen in plants such as rice, pea and zinnia [PMID 11161013, 12223591, 12445121], it appears that in tomato and tobacco the late C-6 oxidation pathway is predominant as endogenous brassinosteroids of these species comprise only members of this branch [PMID 11551544, 10631252, 9990098]. A putative brassinosteroid receptor has been described: BRI1 [PMID 11268216]. Although many of the genes encoding brassinosteroid biosynthetic enzymes have been cloned using brassinosteroid biosynthetic mutants, with the exception of the enzymes encoded by DWF4 and DET2, few have been expressed and purified.

Reactions in order:
1. campesterol => campest-4-en-3β-ol (EC 5.3.3.1; RXN-709)
   no enzyme is linked to this step in the database
2. campest-4-en-3β-ol + NAD+ => campest-4-en-3-one + NADH + H+ (EC 1.1.1.357; RXN-710)
   no enzyme is linked to this step in the database
3. H+ + campest-4-en-3-one + NADPH => (5α)-campestan-3-one + NADP+ (EC 1.3.1; RXN-711)
   no enzyme is linked to this step in the database
4. (5α)-campestan-3-one + a reduced two electron carrier => campestanol + an oxidized electron carrier (EC 1.1; RXN-712)
   no enzyme is linked to this step in the database
5. H+ + campestanol + dioxygen + NADPH => 6-deoxocathasterone + H2O + NADP+ (EC 1.14.13; RXN-773)
   enzyme: campestanol hydroxylase, encoded by Ca_15202, Ca_20678, Ca_20693
6. 6-deoxocathasterone + dioxygen + a reduced two electron carrier => 6-deoxoteasterone + H2O + an oxidized electron carrier (EC 1.14.99; RXN-774)
   enzyme: 6-deoxocathasterone hydroxylase, encoded by Ca_13110, Ca_03441
7. 6-deoxoteasterone + an oxidized electron carrier => 3-dehydro-6-deoxoteasterone + a reduced two electron carrier (EC 1.1; RXN-775)
   no enzyme is linked to this step in the database
8. 3-dehydro-6-deoxoteasterone + a reduced two electron carrier => 6-deoxotyphasterol + an oxidized electron carrier (EC 1.1; RXN-776)
   no enzyme is linked to this step in the database
9. 6-deoxotyphasterol + dioxygen + a reduced [NADPH-hemoprotein reductase] => 6-deoxocastasterone + H2O + an oxidized [NADPH-hemoprotein reductase] (EC 1.14.14; RXN-777)
   enzyme: 6-deoxotyphasterol C-23 hydroxylase, encoded by Ca_19195, Ca_23298, Ca_22432
10. 6-deoxocastasterone + dioxygen + NADPH + H+ => 6α-hydroxy-castasterone + H2O + NADP+ (EC 1.14.13; RXN-778)
   no enzyme is linked to this step in the database
11. 6α-hydroxy-castasterone + NADP+ => castasterone + NADPH + H+ (EC 1.1.1; RXN-779)
   enzyme: castasterone synthase, encoded by Ca_05755, Ca_04742, Ca_04743
12. 6-deoxotyphasterol + dioxygen + NADPH + H+ => 6-hydroxytyphasterol + H2O + NADP+ (EC 1.14.13; RXN-4241)
   no enzyme is linked to this step in the database
   follows step 8
13. 6-hydroxytyphasterol + NADP+ => typhasterol + NADPH + H+ (EC 1.1.1; RXN-16171)
   no enzyme is linked to this step in the database
14. 3-dehydro-6-deoxoteasterone + dioxygen + NADPH + H+ => 3-dehydro-6-hydroxyteasterone + H2O + NADP+ (EC 1.14.13; RXN-11535)
   no enzyme is linked to this step in the database
   follows step 7
15. 3-dehydro-6-hydroxyteasterone + NADP+ => 3-dehydroteasterone + NADPH + H+ (EC 1.1.1; RXN-16173)
   no enzyme is linked to this step in the database
16. 6-deoxoteasterone + dioxygen + NADPH + H+ => 6-hydroxyteasterone + H2O + NADP+ (EC 1.14.13; RXN-11536)
   no enzyme is linked to this step in the database
   follows step 6
17. 6-hydroxyteasterone + NADP+ => teasterone + NADPH + H+ (EC 1.1.1; RXN-16172)
   no enzyme is linked to this step in the database
18. campestanol + dioxygen + a reduced two electron carrier => (6α)-hydroxycampestanol + H2O + an oxidized electron carrier (EC 1.14.99; RXN-713)
   no enzyme is linked to this step in the database
   follows step 4
19. (6α)-hydroxycampestanol + an oxidized electron carrier => 6-oxocampestanol + a reduced two electron carrier (RXN-714)
   no enzyme is linked to this step in the database
20. H+ + 6-oxocampestanol + dioxygen + NADPH => cathasterone + H2O + NADP+ (EC 1.14.13; RXN-715)
   enzyme: 6-oxocampestanol hydroxylase, encoded by Ca_15202, Ca_20678, Ca_20693
21. cathasterone + dioxygen + a reduced two electron carrier => teasterone + H2O + an oxidized electron carrier (EC 1.14.99; RXN-716)
   enzyme: cathasterone hydroxylase, encoded by Ca_13110, Ca_03441
22. teasterone + an oxidized electron carrier => 3-dehydroteasterone + a reduced two electron carrier (RXN-717)
   no enzyme is linked to this step in the database
   follows step 17
23. 3-dehydroteasterone + a reduced two electron carrier => typhasterol + an oxidized electron carrier (RXN-718)
   no enzyme is linked to this step in the database
   follows step 15
24. typhasterol + dioxygen + a reduced two electron carrier => castasterone + H2O + an oxidized electron carrier (EC 1.14.99; RXN-719)
   enzyme: typhasterol C-23 hydroxylase, encoded by Ca_19195, Ca_23298, Ca_22432
   follows step 13
25. H+ + castasterone + NADPH + dioxygen => brassinolide + NADP+ + H2O (EC 1.14.13; RXN-720)
   enzyme: brassinolide synthase, encoded by Ca_05755, Ca_04742, Ca_04743
   follows step 11

Genes (11): Ca_15202, Ca_20678, Ca_20693, Ca_13110, Ca_03441, Ca_19195, Ca_23298, Ca_22432, Ca_05755, Ca_04742, Ca_04743
